Glutathione biosynthesis in Spiribacter salilacus

Class: Sulfur metabolism. Proteins placed by automatic annotation (unreviewed entries).

Sub-pathway: glutathione from L-cysteine and L-glutamate
Step 1 of 2: glutamate--cysteine ligase (EC 6.3.2.2). Genes: gshA (GH984_01385, A0A6N7QXG7)
  L-cysteine + L-glutamate + ATP = gamma-L-glutamyl-L-cysteine + ADP + phosphate + H(+) [RHEA:13285]
Step 2 of 2: glutathione synthase (EC 6.3.2.3). Genes: gshB (GH984_04735, A0A6N7QNA3)
  gamma-L-glutamyl-L-cysteine + glycine + ATP = glutathione + ADP + phosphate + H(+) [RHEA:13557]
